One subsystem of Gut microbiome atlas model msp_0699, a genome-scale metabolic model of unclassified Clostridiales 4 (metagenomic species pangenome msp_0699): 4 reactions.
The model file names no subsystems; reactions are grouped by the subsystem or pathway that their identifiers have in BiGG, VMH, KEGG or MetaCyc, so a group may be only a fragment of its pathway.

1. beta-D-Galactosyl-1,4-beta-D-glucosylceramide galactohydrolase, EC 3.2.1.23
   H2O + LacCer -> beta D-Galactose + Glucocerebroside  (cytosol)

2. Acylneuraminyl hydrolase, EC 3.2.1.18
   H2O + GM4 -> Neu5Ac + Cerebroside  (cytosol)

3. beta-D-Galactosyl-1,4-beta-D-glucosylceramide galactohydrolase, EC 3.2.1.23
   H2O + LacCer -> Galactose + Glucocerebroside  (cytosol)

4. Digalactosylceramide galactohydrolase, EC 3.2.1.22
   H2O + Digalactosylceramide -> Galactose + Cerebroside  (cytosol)

Subsystem: Sphingolipid metabolism